Organism: Physcomitrium patens
Source: MapMan bin assignment (PLAZA 5.0)

Genes assigned to this bin (3):
- LOC112282996 (translocase of chloroplast 34)
- LOC112277693 (translocase of chloroplast 34)
- LOC112278394 (translocase of chloroplast 34)

MapMan bin: Protein translocation > chloroplast > outer envelope TOC translocation system > receptor GTPase (Toc33/Toc34)
Identifier: 23.1.2.3
Parent bin: Protein translocation > chloroplast > outer envelope TOC translocation system
